Carbon fixation pathways in prokaryotes in Francisella noatunensis subsp. orientalis (strain Toba 04)
Subsystem of Path2Models BMID000000142311, a genome-scale metabolic model of Francisella noatunensis subsp. orientalis (strain Toba 04). It holds 18 reactions and 31 genes.
The model assigns no subsystems; reactions are grouped by the KEGG pathway of their KEGG reaction, so a group may be only a fragment of its pathway. Arrows are two-way because the pipeline did not curate directions.

reaction | equation | compartment | EC | gene rule | PMID
MNXR4958_i: Succinate:CoA ligase (ADP-forming) | ADP + phosphate + succinyl-CoA(5-) <=> CoA + succinate(2-) + ATP | intracellular | 6.2.1.4, 6.2.1.5 | OOM_1171 or OOM_1172 | -
MNXR55430_i: Succinate:(acceptor) oxidoreductase | H(+) + succinate(2-) + FAD <=> H(+) + FADH2 + fumarate(2-) | intracellular | 1.3.5.1, 1.3.99.1 | OOM_0567 or OOM_0568 or OOM_0569 or OOM_0570 | -
MNXR2338_i: (S)-malate hydro-lyase (fumarate-forming) | H2O + fumarate(2-) <=> (S)-malate | intracellular | 4.2.1.2 | OOM_0320 | -
MNXR3464_i: (S)-malate:NAD+ oxidoreductase | H(+) + NADH(2-) + oxaloacetate <=> NAD(+) + (S)-malate | intracellular | 1.1.1.299, 1.1.1.37, 1.1.1.38 | OOM_1755 | -
MNXR14596_i: succinyl-CoA:malate CoA-transferase | succinyl-CoA(5-) + (S)-malate <=> (S)-malyl-CoA + succinate(2-) | intracellular | 2.8.3.- | OOM_1171 or OOM_1172 | -
MNXR2899_i: (S)-3-Hydroxybutanoyl-CoA:NAD+ oxidoreductase | H(+) + NADH(2-) + acetoacetyl-CoA(4-) <=> (S)-3-hydroxybutanoyl-CoA(4-) + NAD(+) | intracellular | 1.1.1.157, 1.1.1.211, 1.1.1.35 | OOM_0798 | -
MNXR4502_i: acetyl-CoA:phosphate acetyltransferase | CoA + acetyl phosphate(2-) <=> acetyl-CoA(4-) + phosphate | intracellular | 2.3.1.8 | OOM_0104 | -
MNXR453_i: Acetate:CoA ligase (AMP-forming) | diphosphate(3-) + AMP + acetyl-CoA(4-) <=> CoA + acetate + ATP | intracellular | 6.2.1.1 | OOM_1406 | -
MNXR390_i: ATP:acetate phosphotransferase | acetyl phosphate(2-) + ADP <=> acetate + ATP | intracellular | 2.7.2.1, 2.7.2.15 | OOM_0103 | -
MNXR358_i: Acetyl-CoA:carbon-dioxide ligase (ADP-forming) | H(+) + malonyl-CoA(5-) + ADP + phosphate <=> acetyl-CoA(4-) + ATP + bicarbonate | intracellular | 6.4.1.2 | OOM_0262 or OOM_0718 or OOM_1141 or OOM_1142 | -
MNXR56605_i: pyruvate:ferredoxin 2-oxidoreductase (CoA-acetylating) | H(+) + CO(2) + reduced ferredoxin + acetyl-CoA(4-) <=> CoA + oxidized ferredoxin + pyruvate | intracellular | 1.2.7.-, 1.2.7.1 | OOM_0731 or OOM_0732 or OOM_0733 | -
MNXR3972_i: 2-oxoglutarate:ferredoxin oxidoreductase (decarboxylating) | 2 H(+) + CO(2) + 2 reduced ferredoxin + succinyl-CoA(5-) <=> CoA + 2 oxidized ferredoxin + 2-oxoglutarate | intracellular | 1.2.7.3 | OOM_0571 or OOM_0572 or OOM_0733 | -
MNXR31729_i: Isocitrate:NADP+ oxidoreductase (decarboxylating) | CO(2) + 2-oxoglutarate + NADPH <=> NADP(+) + isocitrate(3-) | intracellular | 1.1.1.42 | OOM_0805 | -
MNXR4389_i: ATP:pyruvate,phosphate phosphotransferase | pyruvate + ATP + phosphate <=> H(+) + diphosphate(3-) + AMP + phosphoenolpyruvate | intracellular | 2.7.9.1 | OOM_0042 | -
MNXR4381_i: phosphate:oxaloacetate carboxy-lyase (adding phosphate;phosphoenolpyruvate-forming) | H(+) + oxaloacetate + phosphate <=> CO(2) + H2O + phosphoenolpyruvate | intracellular | 4.1.1.31 | OOM_0192 or OOM_1118 | -
MNXR4414_i: ATP:pyruvate,water phosphotransferase | H2O + pyruvate + ATP <=> 2 H(+) + AMP + phosphoenolpyruvate + phosphate | intracellular | 2.7.9.2 | OOM_0924 | -
MNXR389_i: acetyl-CoA:oxaloacetate C-acetyltransferase [(pro-S)-carboxymethyl-forming, ADP-phosphorylating] | CoA + citrate + ATP <=> acetyl-CoA(4-) + oxaloacetate + ADP + phosphate | intracellular | 2.3.3.8, 4.1.3.6 | OOM_0566 or OOM_1389 | -
MNXR2319_i: Formate:tetrahydrofolate ligase (ADP-forming) | ATP + formate + (6S)-5,6,7,8-tetrahydrofolate <=> 10-formyltetrahydrofolate(2-) + ADP + phosphate | intracellular | 3.5.4.9, 6.3.4.3 | OOM_0157 or OOM_0406 or OOM_1795 | -